Urea cycle in Microdochium bolleyi

Class: Nitrogen metabolism. Proteins placed by automatic annotation (unreviewed entries).

Sub-pathway: L-ornithine and urea from L-arginine
Step 1 of 1: arginase (EC 3.5.3.1). Genes: Micbo1qcDRAFT_136170 (A0A136IYN4)
  L-arginine + H2O = urea + L-ornithine [RHEA:20569]
